IMP biosynthesis via salvage pathway in Pseudoalteromonas tunicata D2

Class: Purine metabolism. Proteins placed by automatic annotation (unreviewed entries).

Sub-pathway: IMP from inosine
Step 1 of 1: inosine kinase (EC 2.7.1.73). Genes: gsk (PTD2_14354, A4C7Q5)
  guanosine + ATP = GMP + ADP + H(+) [RHEA:27710]
  inosine + ATP = IMP + ADP + H(+) [RHEA:21140]
